Glycine, serine, alanine, and threonine metabolism in Marinospirillum celere DSM 18438
Subsystem of EMBL GEMs Marinospirillum celere DSM 18438, a genome-scale metabolic model of Marinospirillum celere DSM 18438. It holds 3 reactions and 2 genes.
The model file names no subsystems; reactions are grouped by the subsystem or pathway that their identifiers have in BiGG, VMH, KEGG or MetaCyc, so a group may be only a fragment of its pathway.

1. HSDx, EC 1.1.1.3
   L-Homoserine + Nicotinamide adenine dinucleotide <-> L-Aspartate 4-semialdehyde + H+ + Nicotinamide adenine dinucleotide - reduced  (cytosol)
   Genes: WP_091962629.1

2. L-allo-Threonine Aldolase (THRA2i), EC 4.1.2.5
   L-Allo-threonine -> Acetaldehyde + Glycine  (cytosol)
   Genes: WP_091962388.1

3. Threonine aldolase (THRAi), EC 4.1.2.5
   L-Threonine -> Acetaldehyde + Glycine  (cytosol)
   Genes: WP_091962388.1

Genes: WP_091962629.1, WP_091962388.1